Glyoxylate and dicarboxylate metabolism - Ectopseudomonas oleovorans
KEGG pathway ppse00630
Organism: Ectopseudomonas oleovorans (Prokaryotes > Bacteria > other Gammaproteobacteria > Ectopseudomonas)
Genes are placed on KEGG's reference pathway by orthology. The organism may not use every step.
Class: Metabolism > Carbohydrate metabolism

## Glyoxylate cycle (module M00012, partly present)
1) Acetyl-CoA + Oxaloacetate <=> Citrate. Citrate + CoA <=> Acetyl-CoA + H2O + Oxaloacetate (R00351, EC 2.3.3.1, 2.3.3.5). Catalysed by citrate synthase: gltA (BN5_2182); 2-methylcitrate synthase: prpC (BN5_2138).
2) Citrate <=> cis-Aconitate. Citrate <=> cis-Aconitate + H2O (R01325, EC 4.2.1.3). Catalysed by aconitate hydratase 2 / 2-methylisocitrate dehydratase: acnB (BN5_1757); aconitate hydratase A / 2-methylisocitrate dehydratase: acnA (BN5_2542).
3) cis-Aconitate <=> Isocitrate. Isocitrate <=> cis-Aconitate + H2O (R01900, EC 4.2.1.3). Catalysed by aconitate hydratase 2 / 2-methylisocitrate dehydratase: acnB; aconitate hydratase A / 2-methylisocitrate dehydratase: acnA.
4) Isocitrate => Glyoxylate. Isocitrate <=> Succinate + Glyoxylate (R00479, EC 4.1.3.1). Catalysed by isocitrate/methylisocitrate lyase: aceA (BN5_1853).
5) Acetyl-CoA + Glyoxylate <=> (S)-Malate. (S)-Malate + CoA <=> Acetyl-CoA + H2O + Glyoxylate (R00472, EC 2.3.3.9). Catalysed by malate synthase: glcB3 (BN5_3925), glcB1 (BN5_0124).
6) (S)-Malate <=> Oxaloacetate. Reaction R00342. No gene is listed for this step.

## Further reactions
* Acetyl-CoA => Acetoacetyl-CoA. 2 Acetyl-CoA <=> CoA + Acetoacetyl-CoA (R00238, EC 2.3.1.9). Catalysed by acetyl-CoA C-acetyltransferase: atoB1 (BN5_2238), atoB3 (BN5_2262), BN5_0876, phaA3 (BN5_4104), atoB5 (BN5_3309).
* Acetoacetyl-CoA => (R)-3-Hydroxybutanoyl-CoA. (R)-3-Hydroxybutanoyl-CoA + NADP+ <=> Acetoacetyl-CoA + NADPH + H+ (R01977, EC 1.1.1.36). Catalysed by acetoacetyl-CoA reductase: phaB (BN5_4103).
* (R)-3-Hydroxybutanoyl-CoA => Crotonoyl-CoA. (R)-3-Hydroxybutanoyl-CoA <=> Crotonoyl-CoA + H2O (R03027, EC 4.2.1.55). Catalysed by 3-hydroxybutyryl-CoA dehydratase: maoC (BN5_2879).
* Propanoyl-CoA => (S)-Methylmalonyl-CoA. ATP + Propanoyl-CoA + HCO3- <=> ADP + Orthophosphate + (S)-Methylmalonyl-CoA (R01859, EC 6.4.1.3). Catalysed by acetyl-CoA/propionyl-CoA/long-chain acyl-CoA carboxylase, biotin carboxylase, biotin carboxyl carrier protein: accC3 (BN5_3751).
* 2-Phosphoglycolate => Glycolate. 2-Phosphoglycolate + H2O <=> Glycolate + Orthophosphate (R01334, EC 3.1.3.18). Catalysed by phosphoglycolate phosphatase: gph5 (BN5_4284), BN5_1449, gph3 (BN5_3753).
* Glycolate + Oxygen <=> Glyoxylate + Hydrogen peroxide (R00475, EC 1.1.3.15). Catalysed by glycolate dehydrogenase FAD-linked subunit: glcD1 (BN5_0128); glycolate dehydrogenase FAD-binding subunit: glcE (BN5_0127); glycolate dehydrogenase iron-sulfur subunit: glcF (BN5_0126).
* Glycine => L-Serine. 5,10-Methylenetetrahydrofolate + Glycine + H2O <=> Tetrahydrofolate + L-Serine (R00945, EC 2.1.2.1). Catalysed by glycine hydroxymethyltransferase: glyA5 (BN5_3018), glyA7 (BN5_3949), glyA1 (BN5_0646), glyA3 (BN5_1921).
* Hydroxypyruvate => D-Glycerate. D-Glycerate + NAD+ <=> Hydroxypyruvate + NADH + H+ (R01388, EC 1.1.1.29). Catalysed by glycerate dehydrogenase: hprA (BN5_0874).
* Glycine => Ammonia. Glycine + Tetrahydrofolate + NAD+ <=> 5,10-Methylenetetrahydrofolate + Ammonia + CO2 + NADH + H+ (R01221, EC 1.4.1.27). Catalysed by glycine cleavage system P protein (glycine dehydrogenase): gcvPA (BN5_3017); dihydrolipoyl dehydrogenase: lpdA (BN5_2175); glycine cleavage system T protein (aminomethyltransferase): gcvT1 (BN5_0250), gcvT3 (BN5_3019); glycine cleavage system H protein: gcvH1 (BN5_0251), gcvH3 (BN5_3016).
* Glycolate => Glyoxylate. Glycolate + Acceptor <=> Glyoxylate + Reduced acceptor (R00476, EC 1.1.99.14). Catalysed by glycolate dehydrogenase FAD-linked subunit: glcD1; glycolate dehydrogenase FAD-binding subunit: glcE; glycolate dehydrogenase iron-sulfur subunit: glcF.
* Glycolate <=> Glyoxylate. Glycolate + NAD+ <=> Glyoxylate + NADH + H+ (R00717, EC 1.1.1.29). Catalysed by glycerate dehydrogenase: hprA.
* L-Glutamate => L-Glutamine. ATP + L-Glutamate + Ammonia <=> ADP + Orthophosphate + L-Glutamine (R00253, EC 6.3.1.2). Catalysed by glutamine synthetase: glnA9 (BN5_4197), glnA11 (BN5_4339), glnA1 (BN5_0261), glnA3 (BN5_0263), glnA7 (BN5_3958), glnA5 (BN5_2309).
* Hydroxypyruvate <=> 2-Hydroxy-3-oxopropanoate (R01394, EC 5.3.1.22). Catalysed by hydroxypyruvate isomerase: hyi (BN5_1241).
* D-Glycerate <=> 2-Hydroxy-3-oxopropanoate. D-Glycerate + NAD+ <=> 2-Hydroxy-3-oxopropanoate + NADH + H+ (R01745, EC 1.1.1.60). Catalysed by 2-hydroxy-3-oxopropionate reductase: glxR (BN5_2602).
* D-Glycerate <=> 2-Hydroxy-3-oxopropanoate. D-Glycerate + NADP+ <=> 2-Hydroxy-3-oxopropanoate + NADPH + H+ (R01747, EC 1.1.1.60). Catalysed by 2-hydroxy-3-oxopropionate reductase: glxR.
* D-Glycerate => 2-Phospho-D-glycerate. D-Glycerate + ATP <=> 2-Phospho-D-glycerate + ADP (R08572, EC 2.7.1.165). Catalysed by glycerate 2-kinase: glxK (BN5_2933); glycerate 2-kinase: BN5_2604.
* Acetate => Acetyl-CoA. ATP + Acetate + CoA <=> AMP + Diphosphate + Acetyl-CoA (R00235, EC 6.2.1.1). Catalysed by acetyl-CoA synthetase: acsA (BN5_1323), acs (BN5_0941).
* 4-Hydroxy-2-oxoglutarate <=> Pyruvate + Glyoxylate (R00470, EC 4.1.3.42). Catalysed by 2-dehydro-3-deoxyphosphogluconate aldolase / (4S)-4-hydroxy-2-oxoglutarate aldolase: eda (BN5_1302), BN5_1898.
* N-Formylderivatives => Formate. Formamide + H2O <=> Formate + Ammonia (R00524, EC 3.5.1.49). Catalysed by formamidase: amiF (BN5_3204).
* N-Formylderivatives => Formate. 10-Formyltetrahydrofolate + H2O <=> Formate + Tetrahydrofolate (R00944, EC 3.5.1.10). Catalysed by formyltetrahydrofolate deformylase: purU3 (BN5_3944), purU1 (BN5_1149).

## Modules complete in this genome
* Glycine cleavage system (M00621)
